L-methionine degradation I (to L-homocysteine)

Organism: Zea mays NC350
Source: MaizeGDB_E2P2_NC350 E2P2 pathway table (computationally predicted pathway/genome database)

Identifier: METHIONINE-DEG1-PWY
Pathway class: L-methionine Degradation
Evidence in the reference record: computational

Summary (from the reference record of this pathway):
In the degradation pathway shown here, L-methionine is first metabolized toS-adenosyl-L-methionine (SAM), a compound that mediates most biological methylations. In the second reaction, the S-methyl group is transferred to other acceptors in a transmethylation step. The product, S-adenosyl-L-homocysteine, is then hydrolyzed to L-homocysteine and adenosine. L-homocysteine is a branch point. In rats and humans approximately half of the homocysteine formed is remethylated back to methionine via two salvage pathways, one involving methionine synthase (EC 2.1.1.13), and the other involving betaine-homocysteine S-methyltransferase (EC 2.1.1.5) (see methionine salvage II (mammalia)). The remainder of the homocysteine is degraded further. The first step is the condensation with serine to form L-cystathionine. cystathionine γ-lyase catalyzes cleavage of the C-γ-S bond of L-cystathionine, yielding L-cysteine, 2-oxobutanoate and ammonia in a transsulfuration reaction (see cysteine biosynthesis/homocysteine degradation) [PMID 3309559, 15539209].

Reaction steps:
1. ATP + L-methionine + H2O => S-adenosyl-L-methionine + phosphate + diphosphate (EC 2.5.1.6; S-ADENMETSYN-RXN)
   enzyme: methionine adenosyltransferase, encoded by Zm00036ab134760, Zm00036ab265780, Zm00036ab342410, Zm00036ab350780, Zm00036ab365840, Zm00036ab430030
2. S-adenosyl-L-methionine + a demethylated methyl acceptor => S-adenosyl-L-homocysteine + a methylated methyl acceptor + H+ (EC 2.1.1; RXN-7605)
   no enzyme is linked to this step in the database
3. S-adenosyl-L-homocysteine + H2O => L-homocysteine + adenosine (EC 3.3.1.1; ADENOSYLHOMOCYSTEINASE-RXN)
   enzyme: adenosylhomocysteinase, encoded by Zm00036ab175480

Genes (7): Zm00036ab134760, Zm00036ab265780, Zm00036ab342410, Zm00036ab350780, Zm00036ab365840, Zm00036ab430030, Zm00036ab175480
